Purine biosynthesis in Tetrasphaera HKS02

Genome GCF_009707485.1 (Actinomycetota); 12 of 20 orthologous groups present.

- PurF, Glutamine phosphoribosylpyrophosphate amidotransferase (COG0034; EC 2.4.2.14): GKE56_RS13810 (WP_154685024.1, 512 aa)
  5-phospho-beta-D-ribosylamine + L-glutamate + diphosphate = 5-phospho-alpha-D-ribose 1-diphosphate + L-glutamine + H2O
- PurN, Folate-dependent phosphoribosylglycinamide formyltransferase (COG0299; EC 2.1.2.2): GKE56_RS00070 (WP_230209059.1, 198 aa)
  N(1)-(5-phospho-beta-D-ribosyl)glycinamide + (6R)-10-formyltetrahydrofolate = N(2)-formyl-N(1)-(5-phospho-beta-D-ribosyl)glycinamide + (6S)-5,6,7,8-tetrahydrofolate + H(+)
- PurU, Formyltetrahydrofolate hydrolase (COG0788; EC 3.5.1.10): GKE56_RS07860 (WP_154685686.1, 286 aa)
  (6R)-10-formyltetrahydrofolate + H2O = (6S)-5,6,7,8-tetrahydrofolate + formate + H(+)
- PurL1, Phosphoribosylformylglycinamidine (FGAM) synthase, synthetase domain (COG0046; EC 6.3.5.3): GKE56_RS13750 (WP_230208979.1, 766 aa)
  N(2)-formyl-N(1)-(5-phospho-beta-D-ribosyl)glycinamide + L-glutamine + ATP + H2O = 2-formamido-N(1)-(5-O-phospho-beta-D-ribosyl)acetamidine + L-glutamate + ADP + phosphate + H(+)
- PurL2, Phosphoribosylformylglycinamidine (FGAM) synthase, glutamine amidotransferase domain (COG0047; EC 6.3.5.3): GKE56_RS13745 (WP_154685013.1, 223 aa)
  N(2)-formyl-N(1)-(5-phospho-beta-D-ribosyl)glycinamide + L-glutamine + ATP + H2O = 2-formamido-N(1)-(5-O-phospho-beta-D-ribosyl)acetamidine + L-glutamate + ADP + phosphate + H(+)
- PurS, Phosphoribosylformylglycinamidine (FGAM) synthase, PurS subunit (COG1828; EC 6.3.5.3): GKE56_RS13740 (WP_154685012.1, 85 aa)
  N(2)-formyl-N(1)-(5-phospho-beta-D-ribosyl)glycinamide + L-glutamine + ATP + H2O = 2-formamido-N(1)-(5-O-phospho-beta-D-ribosyl)acetamidine + L-glutamate + ADP + phosphate + H(+)
- PurM, Phosphoribosylaminoimidazole (AIR) synthetase (COG0150; EC 6.3.3.1): GKE56_RS13830 (WP_154685028.1, 371 aa)
  2-formamido-N(1)-(5-O-phospho-beta-D-ribosyl)acetamidine + ATP = 5-amino-1-(5-phospho-beta-D-ribosyl)imidazole + ADP + phosphate + H(+)
- PurK, Phosphoribosylaminoimidazole carboxylase (NCAIR synthetase) (COG0026; EC 6.3.4.18): GKE56_RS00585 (WP_154682907.1, 398 aa)
  5-amino-1-(5-phospho-beta-D-ribosyl)imidazole + hydrogencarbonate + ATP = 5-carboxyamino-1-(5-phospho-D-ribosyl)imidazole + ADP + phosphate + 2 H(+)
- PurE, Phosphoribosylcarboxyaminoimidazole (NCAIR) mutase (COG0041; EC 5.4.99.18): GKE56_RS00590 (WP_154682908.1, 170 aa)
  5-carboxyamino-1-(5-phospho-D-ribosyl)imidazole + H(+) = 5-amino-1-(5-phospho-D-ribosyl)imidazole-4-carboxylate
- PurC, Phosphoribosylaminoimidazole-succinocarboxamide (SAICAR) synthase (COG0152; EC 6.3.2.6): GKE56_RS13730 (WP_154685010.1, 299 aa)
  5-amino-1-(5-phospho-D-ribosyl)imidazole-4-carboxylate + L-aspartate + ATP = (2S)-2-[5-amino-1-(5-phospho-beta-D-ribosyl)imidazole-4-carboxamido]succinate + ADP + phosphate + 2 H(+)
- PurB, Adenylosuccinate lyase (COG0015; EC 4.3.2.2): GKE56_RS05640 (WP_154683705.1, 403 aa), GKE56_RS12590 (WP_154684832.1, 469 aa)
  (1) N(6)-(1,2-dicarboxyethyl)-AMP = fumarate + AMP. (2) (2S)-2-[5-amino-1-(5-phospho-beta-D-ribosyl)imidazole-4-carboxamido]succinate = 5-amino-1-(5-phospho-beta-D-ribosyl)imidazole-4-carboxamide + fumarate
- GuaB, IMP dehydrogenase/GMP reductase (COG0516; EC 1.1.1.205): GKE56_RS13935 (WP_154685041.1, 480 aa), GKE56_RS16635 (WP_154685497.1, 373 aa)
  IMP + NAD(+) + H2O = XMP + NADH + H(+)
Not found in this genome: PurD (COG0151), PurT (COG0027), PurH (COG0138), PurP (COG1759), PurO (COG3363), PurA (COG0104), GuaA1 (COG0518), GuaA2 (COG0519)
